Clusters of the STRING functional association network
Organism: Trifolium pratense

glycerol-3-phosphate 2-O-acyltransferase activity, and CDP-diacylglycerol metabolic process: L195_g048596, L195_g048652, L195_g052920, L195_g057538, L195_g028951, L195_g029695, L195_g029727, L195_g034472, L195_g036258, L195_g037731, L195_g042394, L195_g041886, L195_g043319, L195_g017578, L195_g020309, L195_g012635, L195_g023056, L195_g025014, L195_g026620, L195_g003368, L195_g010585, L195_g011935, L195_g012634
glycerol-3-phosphate 2-O-acyltransferase activity, and Glycerol-3-phosphate O-acyltransferase, chloroplast: L195_g048652, L195_g057538, L195_g028951, L195_g029695, L195_g029727, L195_g034472, L195_g036258, L195_g037731, L195_g042394, L195_g041886, L195_g043319, L195_g017578, L195_g012635, L195_g023056, L195_g025014, L195_g026620, L195_g011935, L195_g012634
glycerol-3-phosphate 2-O-acyltransferase activity, and Acyltransferase: L195_g048652, L195_g029695, L195_g029727, L195_g036258, L195_g042394, L195_g041886, L195_g043319, L195_g017578, L195_g012635, L195_g023056, L195_g025014, L195_g026620, L195_g012634
glycerol-3-phosphate 2-O-acyltransferase activity: L195_g029727, L195_g042394, L195_g043319, L195_g017578, L195_g012635
glycerol-3-phosphate 2-O-acyltransferase activity: L195_g036258, L195_g041886, L195_g023056, L195_g026620, L195_g012634
CDP-glycerol diphosphatase activity, and Glycerol-3-phosphate O-acyltransferase, chloroplast: L195_g031394, L195_g031437, L195_g031773, L195_g039184, L195_g023456, L195_g006250
Mostly uncharacterized, incl. Small auxin-up RNA, and Protein of unknown function DUF1685: L195_g049223, L195_g051767, L195_g028378, L195_g028880, L195_g029570, L195_g029586, L195_g029739, L195_g031217, L195_g033804, L195_g034181, L195_g037169, L195_g038384, L195_g038747, L195_g036792, L195_g040531, L195_g046556, L195_g046728, L195_g015305, L195_g018397, L195_g020068, L195_g020848, L195_g001202, L195_g023810, L195_g023862, L195_g026522, L195_g000241, L195_g000530, L195_g002085, L195_g003231, L195_g004588, L195_g005467, L195_g007597, L195_g009474, L195_g010701, L195_g011986, L195_g013952, L195_g014569, L195_g014709
Mixed, incl. Protein of unknown function DUF1685, and Small auxin-up RNA: L195_g049223, L195_g051767, L195_g028378, L195_g028880, L195_g029570, L195_g029586, L195_g029739, L195_g031217, L195_g033804, L195_g034181, L195_g038747, L195_g036792, L195_g040531, L195_g046556, L195_g046728, L195_g015305, L195_g018397, L195_g020068, L195_g001202, L195_g023810, L195_g026522, L195_g000241, L195_g000530, L195_g004588, L195_g005467, L195_g007597, L195_g009474, L195_g010701, L195_g011986, L195_g013952, L195_g014569, L195_g014709
Mostly uncharacterized, incl. Protein of unknown function DUF1685, and Protein of unknown function DUF868, plant: L195_g049223, L195_g051767, L195_g028378, L195_g028880, L195_g029586, L195_g033804, L195_g038747, L195_g046556, L195_g026522, L195_g000530, L195_g011986, L195_g014569, L195_g014709
Mixed, incl. Protein of unknown function DUF868, plant, and Ovate protein family: L195_g049223, L195_g051767, L195_g028880, L195_g029586, L195_g033804, L195_g038747
Mostly uncharacterized, incl. Protein EXORDIUM-like, and Positive regulation of brassinosteroid mediated signaling pathway: L195_g029570, L195_g031217, L195_g034181, L195_g036792, L195_g040531, L195_g046728, L195_g015305, L195_g018397, L195_g020068, L195_g001202, L195_g023810, L195_g000241, L195_g004588, L195_g009474, L195_g010701, L195_g013952
Mostly uncharacterized, incl. Protein EXORDIUM-like, and Positive regulation of brassinosteroid mediated signaling pathway: L195_g031217, L195_g034181, L195_g036792, L195_g040531, L195_g046728, L195_g015305, L195_g023810, L195_g000241, L195_g004588, L195_g009474, L195_g013952
Mixed, incl. Positive regulation of brassinosteroid mediated signaling pathway, and E3 ubiquitin-protein ligase BOI-like: L195_g034181, L195_g015305, L195_g004588, L195_g009474, L195_g013952
Mixed, incl. Protein EXORDIUM-like, and Protein MIZU-KUSSEI 1-like, plant: L195_g031217, L195_g036792, L195_g040531, L195_g046728, L195_g000241
NPH3 family, and Quorum sensing: L195_g029570, L195_g018397, L195_g020068, L195_g001202, L195_g010701
Mixed, incl. Glycosyltransferase family 92, and Polysaccharide biosynthesis: L195_g037169, L195_g038384, L195_g020848, L195_g002085, L195_g003231
Mostly uncharacterized, incl. Legume lectin, and Casparian strip membrane protein: L195_g048025, L195_g048501, L195_g048741, L195_g049975, L195_g050677, L195_g050937, L195_g051354, L195_g051699, L195_g051831, L195_g051953, L195_g054741, L195_g054974, L195_g055804, L195_g056680, L195_g057441, L195_g027494, L195_g027778, L195_g028088, L195_g028711, L195_g029108, L195_g030537, L195_g030600, L195_g030876, L195_g034139, L195_g036388, L195_g037339, L195_g038095, L195_g039090, L195_g039165, L195_g040051, L195_g040905, lectin-6, L195_g043383, L195_g045021, L195_g045410, L195_g046967, L195_g015955, L195_g017785, L195_g018053, L195_g022270, L195_g022466, L195_g022533, L195_g023179, L195_g000124, L195_g000833, L195_g001132, L195_g003711, L195_g006723, L195_g007273, L195_g007948, L195_g008092, L195_g012259, lectin-10
Mostly uncharacterized, incl. Legume lectin, and Casparian strip membrane protein: L195_g048025, L195_g048501, L195_g048741, L195_g049975, L195_g050677, L195_g051354, L195_g051699, L195_g051831, L195_g051953, L195_g054741, L195_g054974, L195_g056680, L195_g057441, L195_g027494, L195_g027778, L195_g028711, L195_g030537, L195_g030600, L195_g030876, L195_g034139, L195_g036388, L195_g037339, L195_g039090, L195_g039165, L195_g040051, L195_g040905, lectin-6, L195_g045021, L195_g045410, L195_g046967, L195_g015955, L195_g018053, L195_g022270, L195_g022466, L195_g022533, L195_g023179, L195_g000124, L195_g000833, L195_g003711, L195_g006723, L195_g007273, L195_g008092, L195_g012259, lectin-10
Mostly uncharacterized, incl. Legume lectin, and Casparian strip membrane protein: L195_g048501, L195_g048741, L195_g049975, L195_g050677, L195_g051354, L195_g051831, L195_g051953, L195_g056680, L195_g057441, L195_g027494, L195_g027778, L195_g028711, L195_g030537, L195_g030600, L195_g030876, L195_g034139, L195_g036388, L195_g037339, L195_g039165, L195_g040051, L195_g040905, L195_g045021, L195_g045410, L195_g046967, L195_g018053, L195_g022270, L195_g022466, L195_g022533, L195_g023179, L195_g000124, L195_g000833, L195_g003711, L195_g006723, L195_g007273, L195_g008092, L195_g012259
Mixed, incl. PAN-like domain, and Casparian strip membrane protein: L195_g048741, L195_g049975, L195_g050677, L195_g051831, L195_g057441, L195_g027778, L195_g030537, L195_g036388, L195_g037339, L195_g039165, L195_g040051, L195_g040905, L195_g045021, L195_g045410, L195_g018053, L195_g022533, L195_g000124, L195_g003711, L195_g007273, L195_g012259
Mixed, incl. PAN-like domain, and Exine: L195_g048741, L195_g049975, L195_g040051, L195_g045021, L195_g000124, L195_g007273, L195_g012259
Mixed, incl. Protein WAVE-DAMPENED 2-like, and Xenobiotic catabolic process: L195_g051831, L195_g057441, L195_g027778, L195_g037339, L195_g045410
Mixed, incl. Legume lectin, alpha chain, conserved site, and Casparian strip membrane protein/CASP-like protein: L195_g048501, L195_g051354, L195_g051953, L195_g056680, L195_g027494, L195_g028711, L195_g030600, L195_g030876, L195_g034139, L195_g046967, L195_g022270, L195_g022466, L195_g023179, L195_g000833, L195_g006723, L195_g008092
Mixed, incl. Legume lectin, and Casparian strip membrane protein/CASP-like protein: L195_g048501, L195_g056680, L195_g027494, L195_g030600, L195_g030876, L195_g022270, L195_g022466, L195_g023179, L195_g000833, L195_g006723, L195_g008092
Mixed, incl. Casparian strip membrane protein/CASP-like protein, and Legume lectin: L195_g048501, L195_g056680, L195_g000833, L195_g006723, L195_g008092
Mixed, incl. Legume lectin, and S-locus glycoprotein domain: L195_g027494, L195_g030600, L195_g022270, L195_g022466, L195_g023179
Mixed, incl. Legume lectin, and Legume lectin, beta chain, Mn/Ca-binding site: L195_g048025, L195_g051699, L195_g054741, L195_g054974, L195_g039090, lectin-6, L195_g015955, lectin-10
Mixed, incl. DNA-binding domain, and Protein SOSEKI, magnoliopsida: L195_g055804, L195_g029108, L195_g038095, L195_g043383, L195_g007948
Mixed, incl. Putative S-adenosyl-L-methionine-dependent methyltransferase, and mRNA transcription: L195_g058503, L195_g058581, L195_g050534, L195_g050656, L195_g059343, L195_g059550, L195_g060930, L195_g053219, L195_g053352, L195_g053404, L195_g057973, L195_g027598, L195_g028570, L195_g029379, L195_g030086, L195_g031395, L195_g032403, L195_g033812, L195_g034688, L195_g035860, L195_g037374, L195_g038181, L195_g017227, L195_g039604, L195_g039677, L195_g040734, L195_g045049, L195_g046301, L195_g047097, L195_g047433, L195_g047700, L195_g015019, L195_g015557, L195_g015984, L195_g016398, L195_g020292, L195_g020407, L195_g023809, L195_g024155, L195_g024515, L195_g025455, L195_g001771, L195_g002757, L195_g004003, L195_g007134, L195_g008124, L195_g013224, L195_g013309, L195_g013455, L195_g013790
Mixed, incl. Glycoprotein, and Triose phosphate transport: L195_g058503, L195_g050534, L195_g050656, L195_g059343, L195_g059550, L195_g060930, L195_g053219, L195_g053352, L195_g057973, L195_g028570, L195_g030086, L195_g031395, L195_g032403, L195_g033812, L195_g034688, L195_g035860, L195_g037374, L195_g038181, L195_g017227, L195_g039604, L195_g039677, L195_g040734, L195_g045049, L195_g046301, L195_g047097, L195_g047433, L195_g015019, L195_g015557, L195_g016398, L195_g020292, L195_g020407, L195_g023809, L195_g024155, L195_g024515, L195_g025455, L195_g002757, L195_g007134, L195_g013309, L195_g013455, L195_g013790
Mixed, incl. Glycoprotein, and AT-hook motif nuclear-localized protein: L195_g058503, L195_g050534, L195_g050656, L195_g060930, L195_g053352, L195_g057973, L195_g028570, L195_g030086, L195_g032403, L195_g033812, L195_g034688, L195_g035860, L195_g038181, L195_g017227, L195_g039604, L195_g039677, L195_g040734, L195_g046301, L195_g047097, L195_g047433, L195_g015557, L195_g016398, L195_g020292, L195_g020407, L195_g023809, L195_g024155, L195_g024515, L195_g025455, L195_g002757, L195_g007134, L195_g013309, L195_g013790
Mixed, incl. Glycoprotein, and AT-hook motif nuclear-localized protein: L195_g058503, L195_g050534, L195_g050656, L195_g060930, L195_g053352, L195_g057973, L195_g030086, L195_g032403, L195_g034688, L195_g035860, L195_g017227, L195_g039677, L195_g040734, L195_g047097, L195_g047433, L195_g015557, L195_g016398, L195_g020292, L195_g023809, L195_g024155, L195_g025455, L195_g002757, L195_g007134, L195_g013790
Mixed, incl. Glycoprotein, and Plant AUGMIN subunit 7: L195_g058503, L195_g053352, L195_g057973, L195_g030086, L195_g032403, L195_g034688, L195_g035860, L195_g039677, L195_g047097, L195_g047433, L195_g016398, L195_g020292, L195_g024155, L195_g007134, L195_g013790
Mixed, incl. Triose phosphate transport, and AT-hook motif nuclear-localized protein: L195_g057973, L195_g032403, L195_g035860, L195_g039677, L195_g047433, L195_g016398, L195_g020292, L195_g024155
Mixed, incl. Plant AUGMIN subunit 7, and Root cap development: L195_g058503, L195_g030086, L195_g034688, L195_g047097, L195_g007134
Mixed, incl. Blue light photoreceptor activity, and Surface antigen D15-like: L195_g050656, L195_g060930, L195_g015557, L195_g023809, L195_g025455
Mixed, incl. Regulation of cell fate determination, and Regulation of short-day photoperiodism, flowering: L195_g028570, L195_g033812, L195_g038181, L195_g039604, L195_g046301, L195_g020407
Mixed, incl. Triose phosphate transport, and Ion gated channel activity: L195_g059343, L195_g059550, L195_g053219, L195_g045049, L195_g013455
Mixed, incl. UHRF1/2-like, and Methyltransferase domain: L195_g058581, L195_g053404, L195_g027598, L195_g029379, L195_g047700, L195_g015984, L195_g001771, L195_g004003, L195_g008124, L195_g013224
Mixed, incl. Phloem protein 2, and MACPF domain-containing protein CAD1/NSL1-like: L195_g053404, L195_g015984, L195_g001771, L195_g004003, L195_g008124
